One subsystem of EMBL GEMs Aeromonas schubertii WL1483, a genome-scale metabolic model of Aeromonas schubertii WL1483: 141 reactions and 23 genes.
The model file names no subsystems; reactions are grouped by the subsystem or pathway that their identifiers have in BiGG, VMH, KEGG or MetaCyc, so a group may be only a fragment of its pathway.

1. Acyl-(acyl carrier protein):phosphate acyltransferase (C12:0)
   Dodecanoyl-ACP (n-C12:0ACP) + H+ + Phosphate -> Acyl carrier protein + Dodecanoly-phosphate (n-C12:0)  (cytosol)
   Genes: WP_005352645.1 and WP_060586083.1

2. Acyl-phosphate:glycerol-3-phosphate acyltransferase (C12:0)
   Dodecanoly-phosphate (n-C12:0) + Glycerol 3-phosphate -> 1-dodecanoyl-sn-glycerol 3-phosphate + H+ + Phosphate  (cytosol)
   Genes: WP_060584034.1

3. 1-tetradecanoyl-sn-glycerol 3-phosphate O-acyltransferase (n-C12:0), EC 2.3.1.51
   1-dodecanoyl-sn-glycerol 3-phosphate + Dodecanoyl-ACP (n-C12:0ACP) -> Acyl carrier protein + 1,2-didodecanoyl-sn-glycerol 3-phosphate  (cytosol)
   Genes: WP_060584309.1 or WP_060587199.1

4. CDP-diacylglycerol synthetase (n-C12:0), EC 2.7.7.41
   CTP + H+ + 1,2-didodecanoyl-sn-glycerol 3-phosphate -> CDP-1,2-didodecanoylglycerol + Diphosphate  (cytosol)
   Genes: WP_050666907.1

5. Phosphatidylglycerol synthase (n-C12:0), EC 2.7.8.5
   CDP-1,2-didodecanoylglycerol + Glycerol 3-phosphate -> CMP + H+ + Phosphatidylglycerophosphate (didodecanoyl, n-C12:0)  (cytosol)
   Genes: WP_005354108.1

6. Phosphatidylglycerol phosphate phosphatase (n-C14:0), EC 3.1.3.27
   H2O + Phosphatidylglycerophosphate (didodecanoyl, n-C12:0) -> Phosphatidylglycerol (didodecanoyl, n-C12:0) + Phosphate  (cytosol)
   Genes: WP_050665831.1 or WP_060586513.1

7. Phosphatidylserine syntase (n-C12:0), EC 2.7.8.8
   CDP-1,2-didodecanoylglycerol + L-Serine -> CMP + H+ + Phosphatidylserine (didodecanoyl, n-C12:0)  (cytosol)
   Genes: WP_060587756.1

8. Phosphatidylserine decarboxylase (n-C12:0), EC 4.1.1.65
   H+ + Phosphatidylserine (didodecanoyl, n-C12:0) -> CO2 + Phosphatidylethanolamine (didodecanoyl, n-C12:0)  (cytosol)
   Genes: WP_060583869.1

9. Phosphatidate phosphatase (n-C12:0)
   H2O + 1,2-didodecanoyl-sn-glycerol 3-phosphate -> 1,2-Diacyl-sn-glycerol (didodecanoyl, n-C12:0) + Phosphate  (cytosol)
   Genes: WP_060586513.1

10. Diacylglycerol kinase (n-C12:0)
   1,2-Diacyl-sn-glycerol (didodecanoyl, n-C12:0) + ATP -> ADP + H+ + 1,2-didodecanoyl-sn-glycerol 3-phosphate  (cytosol)
   Genes: WP_050664738.1 or WP_050667176.1

11. Acylphosphatase (C12:0)
   Dodecanoly-phosphate (n-C12:0) + H2O -> Dodecanoate (n-C12:0) + 2 H+ + Phosphate  (cytosol)
   Genes: WP_060586060.1

12. Acyl-(acyl carrier protein):phosphate acyltransferase (C14:0)
   H+ + Myristoyl-ACP (n-C14:0ACP) + Phosphate -> Acyl carrier protein + Tetradecanoyl-phosphate (n-C14:0)  (cytosol)
   Genes: WP_005352645.1 and WP_060586083.1

13. Acyl-phosphate:glycerol-3-phosphate acyltransferase (C14:0)
   Glycerol 3-phosphate + Tetradecanoyl-phosphate (n-C14:0) -> 1-tetradecanoyl-sn-glycerol 3-phosphate + H+ + Phosphate  (cytosol)
   Genes: WP_060584034.1

14. 1-tetradecanoyl-sn-glycerol 3-phosphate O-acyltransferase (n-C14:0), EC 2.3.1.51
   1-tetradecanoyl-sn-glycerol 3-phosphate + Myristoyl-ACP (n-C14:0ACP) -> Acyl carrier protein + 1,2-ditetradecanoyl-sn-glycerol 3-phosphate  (cytosol)
   Genes: WP_060584309.1 or WP_060587199.1

15. CDP-diacylglycerol synthetase (n-C14:0), EC 2.7.7.41
   CTP + H+ + 1,2-ditetradecanoyl-sn-glycerol 3-phosphate -> CDP-1,2-ditetradecanoylglycerol + Diphosphate  (cytosol)
   Genes: WP_050666907.1

16. Phosphatidylglycerol synthase (n-C14:0)
   CDP-1,2-ditetradecanoylglycerol + Glycerol 3-phosphate -> CMP + H+ + Phosphatidylglycerophosphate (ditetradecanoyl, n-C14:0)  (cytosol)
   Genes: WP_005354108.1

17. Phosphatidylglycerol phosphate phosphatase (n-C14:0)
   H2O + Phosphatidylglycerophosphate (ditetradecanoyl, n-C14:0) -> Phosphatidylglycerol (ditetradecanoyl, n-C14:0) + Phosphate  (cytosol)
   Genes: WP_050665831.1 or WP_060586513.1

18. Phosphatidylserine syntase (n-C14:0)
   CDP-1,2-ditetradecanoylglycerol + L-Serine -> CMP + H+ + Phosphatidylserine (ditetradecanoyl, n-C14:0)  (cytosol)
   Genes: WP_060587756.1

19. Phosphatidylserine decarboxylase (n-C14:0)
   H+ + Phosphatidylserine (ditetradecanoyl, n-C14:0) -> CO2 + Phosphatidylethanolamine (ditetradecanoyl, n-C14:0)  (cytosol)
   Genes: WP_060583869.1

20. Phosphatidate phosphatase (n-C14:0)
   H2O + 1,2-ditetradecanoyl-sn-glycerol 3-phosphate -> 1,2-Diacyl-sn-glycerol (ditetradecanoyl, n-C14:0) + Phosphate  (cytosol)
   Genes: WP_060586513.1

21. Diacylglycerol kinase (n-C14:0)
   1,2-Diacyl-sn-glycerol (ditetradecanoyl, n-C14:0) + ATP -> ADP + H+ + 1,2-ditetradecanoyl-sn-glycerol 3-phosphate  (cytosol)
   Genes: WP_050664738.1 or WP_050667176.1

22. Acylphosphatase (C14:0)
   H2O + Tetradecanoyl-phosphate (n-C14:0) -> 2 H+ + Phosphate + Tetradecanoate (n-C14:0)  (cytosol)
   Genes: WP_060586060.1

23. Acyl-(acyl carrier protein):phosphate acyltransferase (C14:1)
   H+ + Phosphate + Cis-tetradec-7-enoyl-[acyl-carrier protein] (n-C14:1) -> Acyl carrier protein + Tetradecanoyl-phosphate (n-C14:1)  (cytosol)
   Genes: WP_005352645.1 and WP_060586083.1

24. Acyl-phosphate:glycerol-3-phosphate acyltransferase (C14:1)
   Glycerol 3-phosphate + Tetradecanoyl-phosphate (n-C14:1) -> 1-tetradec-7-enoyl-sn-glycerol 3-phosphate + H+ + Phosphate  (cytosol)
   Genes: WP_060584034.1

25. 1-tetradec-7-enoyl-sn-glycerol 3-phosphate O-acyltransferase (n-C14:1), EC 2.3.1.51
   1-tetradec-7-enoyl-sn-glycerol 3-phosphate + Cis-tetradec-7-enoyl-[acyl-carrier protein] (n-C14:1) -> Acyl carrier protein + 1,2-ditetradec-7-enoyl-sn-glycerol 3-phosphate  (cytosol)
   Genes: WP_060584309.1 or WP_060587199.1

26. CDP-diacylglycerol synthetase (n-C14:1), EC 2.7.7.41
   CTP + H+ + 1,2-ditetradec-7-enoyl-sn-glycerol 3-phosphate -> CDP-1,2-ditetradec-7-enoylglycerol + Diphosphate  (cytosol)
   Genes: WP_050666907.1

27. Phosphatidylglycerol synthase (n-C14:1)
   CDP-1,2-ditetradec-7-enoylglycerol + Glycerol 3-phosphate -> CMP + H+ + Phosphatidylglycerophosphate (ditetradec-7-enoyl, n-C14:1)  (cytosol)
   Genes: WP_005354108.1

28. Phosphatidylglycerol phosphate phosphatase (n-C14:1)
   H2O + Phosphatidylglycerophosphate (ditetradec-7-enoyl, n-C14:1) -> Phosphatidylglycerol (ditetradec-7-enoyl, n-C14:1) + Phosphate  (cytosol)
   Genes: WP_050665831.1 or WP_060586513.1

29. Phosphatidylserine syntase (n-C14:1)
   CDP-1,2-ditetradec-7-enoylglycerol + L-Serine -> CMP + H+ + Phosphatidylserine (ditetradec-7-enoyl, n-C14:1)  (cytosol)
   Genes: WP_060587756.1

30. Phosphatidylserine decarboxylase (n-C14:1)
   H+ + Phosphatidylserine (ditetradec-7-enoyl, n-C14:1) -> CO2 + Phosphatidylethanolamine (ditetradec-7-enoyl, n-C14:1)  (cytosol)

31. Phosphatidate phosphatase (n-C14:1)
   H2O + 1,2-ditetradec-7-enoyl-sn-glycerol 3-phosphate -> 1,2-Diacyl-sn-glycerol (ditetradec-7-enoyl, n-C14:1) + Phosphate  (cytosol)
   Genes: WP_060586513.1

32. Diacylglycerol kinase (n-C14:1)
   1,2-Diacyl-sn-glycerol (ditetradec-7-enoyl, n-C14:1) + ATP -> ADP + H+ + 1,2-ditetradec-7-enoyl-sn-glycerol 3-phosphate  (cytosol)
   Genes: WP_050664738.1 or WP_050667176.1

33. Acylphosphatase (C14:1)
   H2O + Tetradecanoyl-phosphate (n-C14:1) -> 2 H+ + Phosphate + Tetradecenoate (n-C14:1)  (cytosol)
   Genes: WP_060586060.1

34. Acyl-(acyl carrier protein):phosphate acyltransferase (C16:0)
   H+ + Palmitoyl-ACP (n-C16:0ACP) + Phosphate -> Acyl carrier protein + Hexadecanoyl-phosphate (n-C16:0)  (cytosol)
   Genes: WP_005352645.1 and WP_060586083.1

35. Acyl-phosphate:glycerol-3-phosphate acyltransferase (C16:0)
   Glycerol 3-phosphate + Hexadecanoyl-phosphate (n-C16:0) -> 1-hexadecanoyl-sn-glycerol 3-phosphate + H+ + Phosphate  (cytosol)
   Genes: WP_060584034.1

36. 1-hexadecanoyl-sn-glycerol 3-phosphate O-acyltransferase (n-C16:0), EC 2.3.1.51
   1-hexadecanoyl-sn-glycerol 3-phosphate + Palmitoyl-ACP (n-C16:0ACP) -> Acyl carrier protein + 1,2-dihexadecanoyl-sn-glycerol 3-phosphate  (cytosol)
   Genes: WP_060584309.1 or WP_060587199.1

37. CDP-diacylglycerol synthetase (n-C16:0), EC 2.7.7.41
   CTP + H+ + 1,2-dihexadecanoyl-sn-glycerol 3-phosphate -> CDP-1,2-dihexadecanoylglycerol + Diphosphate  (cytosol)
   Genes: WP_050666907.1

38. Phosphatidylglycerol synthase (n-C16:0), EC 2.7.8.5
   CDP-1,2-dihexadecanoylglycerol + Glycerol 3-phosphate -> CMP + H+ + Phosphatidylglycerophosphate (dihexadecanoyl, n-C16:0)  (cytosol)
   Genes: WP_005354108.1

39. Phosphatidylglycerol phosphate phosphatase (n-C16:0), EC 3.1.3.27
   H2O + Phosphatidylglycerophosphate (dihexadecanoyl, n-C16:0) -> Phosphatidylglycerol (dihexadecanoyl, n-C16:0) + Phosphate  (cytosol)
   Genes: WP_050665831.1 or WP_060586513.1

40. Phosphatidylserine syntase (n-C16:0), EC 2.7.8.8
   CDP-1,2-dihexadecanoylglycerol + L-Serine -> CMP + H+ + Phosphatidylserine (dihexadecanoyl, n-C16:0)  (cytosol)
   Genes: WP_060587756.1

41. Phosphatidylserine decarboxylase (n-C16:0), EC 4.1.1.65
   H+ + Phosphatidylserine (dihexadecanoyl, n-C16:0) -> CO2 + Phosphatidylethanolamine (dihexadecanoyl, n-C16:0)  (cytosol)
   Genes: WP_060583869.1

42. Phosphatidate phosphatase (n-C16:0), EC 3.1.3.4
   H2O + 1,2-dihexadecanoyl-sn-glycerol 3-phosphate -> 1,2-Diacyl-sn-glycerol (dihexadecanoyl, n-C16:0) + Phosphate  (cytosol)
   Genes: WP_060586513.1

43. Diacylglycerol kinase (n-C16:0), EC 2.7.1.107
   1,2-Diacyl-sn-glycerol (dihexadecanoyl, n-C16:0) + ATP -> ADP + H+ + 1,2-dihexadecanoyl-sn-glycerol 3-phosphate  (cytosol)
   Genes: WP_050664738.1 or WP_050667176.1

44. Acylphosphatase (C16:0)
   H2O + Hexadecanoyl-phosphate (n-C16:0) -> 2 H+ + Hexadecanoate (n-C16:0) + Phosphate  (cytosol)
   Genes: WP_060586060.1

45. 2-acyl-glycerophospho-ethanolamine acyltransferase (n-C16:0), EC 2.3.1.40
   2-Acyl-sn-glycero-3-phosphoethanolamine (n-C16:0) + ATP + Hexadecanoate (n-C16:0) -> AMP + Phosphatidylethanolamine (dihexadecanoyl, n-C16:0) + Diphosphate  (cytosol)
   Genes: WP_060585444.1 or WP_082634871.1

46. Acyl-(acyl carrier protein):phosphate acyltransferase (C16:1)
   H+ + Cis-hexadec-9-enoyl-[acyl-carrier protein] (n-C16:1) + Phosphate -> Acyl carrier protein + Hexadecanoyl-phosphate (n-C16:1)  (cytosol)
   Genes: WP_005352645.1 and WP_060586083.1

47. Acyl-phosphate:glycerol-3-phosphate acyltransferase (C16:1)
   Glycerol 3-phosphate + Hexadecanoyl-phosphate (n-C16:1) -> 1-hexadec-9-enoyl-sn-glycerol 3-phosphate + H+ + Phosphate  (cytosol)
   Genes: WP_060584034.1

48. 1-hexadec-7-enoyl-sn-glycerol 3-phosphate O-acyltransferase (n-C16:1), EC 2.3.1.51
   1-hexadec-9-enoyl-sn-glycerol 3-phosphate + Cis-hexadec-9-enoyl-[acyl-carrier protein] (n-C16:1) -> Acyl carrier protein + 1,2-dihexadec-9-enoyl-sn-glycerol 3-phosphate  (cytosol)
   Genes: WP_060584309.1 or WP_060587199.1

49. CDP-diacylglycerol synthetase (n-C16:1), EC 2.7.7.41
   CTP + H+ + 1,2-dihexadec-9-enoyl-sn-glycerol 3-phosphate -> CDP-1,2-dihexadec-9-enoylglycerol + Diphosphate  (cytosol)
   Genes: WP_050666907.1

50. Phosphatidylglycerol synthase (n-C16:1), EC 2.7.8.5
   CDP-1,2-dihexadec-9-enoylglycerol + Glycerol 3-phosphate -> CMP + H+ + Phosphatidylglycerophosphate (dihexadec-9-enoyl, n-C16:1)  (cytosol)
   Genes: WP_005354108.1

51. Phosphatidylglycerol phosphate phosphatase (n-C16:1), EC 3.1.3.27
   H2O + Phosphatidylglycerophosphate (dihexadec-9-enoyl, n-C16:1) -> Phosphatidylglycerol (dihexadec-9-enoyl, n-C16:1) + Phosphate  (cytosol)
   Genes: WP_050665831.1 or WP_060586513.1

52. Phosphatidylserine syntase (n-C16:1), EC 2.7.8.8
   CDP-1,2-dihexadec-9-enoylglycerol + L-Serine -> CMP + H+ + Phosphatidylserine (dihexadec-9-enoyl, n-C16:1)  (cytosol)
   Genes: WP_060587756.1

53. Phosphatidylserine decarboxylase (n-C16:1), EC 4.1.1.65
   H+ + Phosphatidylserine (dihexadec-9-enoyl, n-C16:1) -> CO2 + Phosphatidylethanolamine (dihexadec-9enoyl, n-C16:1)  (cytosol)
   Genes: WP_060583869.1

54. Phosphatidate phosphatase (n-C16:1)
   H2O + 1,2-dihexadec-9-enoyl-sn-glycerol 3-phosphate -> 1,2-Diacyl-sn-glycerol (dihexadec-9-enoyl, n-C16:1) + Phosphate  (cytosol)
   Genes: WP_060586513.1

55. Diacylglycerol kinase (n-C16:1)
   1,2-Diacyl-sn-glycerol (dihexadec-9-enoyl, n-C16:1) + ATP -> ADP + H+ + 1,2-dihexadec-9-enoyl-sn-glycerol 3-phosphate  (cytosol)
   Genes: WP_050664738.1 or WP_050667176.1

56. Acylphosphatase (C16:1)
   H2O + Hexadecanoyl-phosphate (n-C16:1) -> 2 H+ + Hexadecenoate (n-C16:1) + Phosphate  (cytosol)
   Genes: WP_060586060.1

57. Acyl-(acyl carrier protein):phosphate acyltransferase (C18:0)
   H+ + Octadecanoyl-ACP (n-C18:0ACP) + Phosphate -> Acyl carrier protein + Octadecanoyl-phosphate (n-C18:0)  (cytosol)
   Genes: WP_005352645.1 and WP_060586083.1

58. Acyl-phosphate:glycerol-3-phosphate acyltransferase (C18:0)
   Glycerol 3-phosphate + Octadecanoyl-phosphate (n-C18:0) -> 1-octadecanoyl-sn-glycerol 3-phosphate + H+ + Phosphate  (cytosol)
   Genes: WP_060584034.1

59. 1-octadecanoyl-sn-glycerol 3-phosphate O-acyltransferase (n-C18:0), EC 2.3.1.51
   1-octadecanoyl-sn-glycerol 3-phosphate + Octadecanoyl-ACP (n-C18:0ACP) -> Acyl carrier protein + 1,2-dioctadecanoyl-sn-glycerol 3-phosphate  (cytosol)
   Genes: WP_060584309.1 or WP_060587199.1

60. CDP-diacylglycerol synthetase (n-C18:0), EC 2.7.7.41
   CTP + H+ + 1,2-dioctadecanoyl-sn-glycerol 3-phosphate -> CDP-1,2-dioctadecanoylglycerol + Diphosphate  (cytosol)
   Genes: WP_050666907.1

61. Phosphatidylglycerol synthase (n-C18:0), EC 2.7.8.5
   CDP-1,2-dioctadecanoylglycerol + Glycerol 3-phosphate -> CMP + H+ + Phosphatidylglycerophosphate (dioctadecanoyl, n-C18:0)  (cytosol)
   Genes: WP_005354108.1

62. Phosphatidylglycerol phosphate phosphatase (n-C18:0), EC 3.1.3.27
   H2O + Phosphatidylglycerophosphate (dioctadecanoyl, n-C18:0) -> Phosphatidylglycerol (dioctadecanoyl, n-C18:0) + Phosphate  (cytosol)
   Genes: WP_050665831.1 or WP_060586513.1

63. Phosphatidylserine syntase (n-C18:0), EC 2.7.8.8
   CDP-1,2-dioctadecanoylglycerol + L-Serine -> CMP + H+ + Phosphatidylserine (dioctadecanoyl, n-C18:0)  (cytosol)
   Genes: WP_060587756.1

64. Phosphatidylserine decarboxylase (n-C18:0), EC 4.1.1.65
   H+ + Phosphatidylserine (dioctadecanoyl, n-C18:0) -> CO2 + Phosphatidylethanolamine (dioctadecanoyl, n-C18:0)  (cytosol)
   Genes: WP_060583869.1

65. Phosphatidate phosphatase (n-C18:0)
   H2O + 1,2-dioctadecanoyl-sn-glycerol 3-phosphate -> 1,2-Diacyl-sn-glycerol (dioctadecanoyl, n-C18:0) + Phosphate  (cytosol)
   Genes: WP_060586513.1

66. Diacylglycerol kinase (n-C18:0)
   1,2-Diacyl-sn-glycerol (dioctadecanoyl, n-C18:0) + ATP -> ADP + H+ + 1,2-dioctadecanoyl-sn-glycerol 3-phosphate  (cytosol)
   Genes: WP_050664738.1 or WP_050667176.1

67. Acylphosphatase (C18:0)
   H2O + Octadecanoyl-phosphate (n-C18:0) -> 2 H+ + Octadecanoate (n-C18:0) + Phosphate  (cytosol)
   Genes: WP_060586060.1

68. 2-acyl-glycerophospho-ethanolamine acyltransferase (n-C18:0), EC 2.3.1.40
   2-Acyl-sn-glycero-3-phosphoethanolamine (n-C18:0) + ATP + Octadecanoate (n-C18:0) -> AMP + Phosphatidylethanolamine (dioctadecanoyl, n-C18:0) + Diphosphate  (cytosol)
   Genes: WP_060585444.1 or WP_082634871.1

69. Acyl-(acyl carrier protein):phosphate acyltransferase (C18:1)
   H+ + Cis-octadec-11-enoyl-[acyl-carrier protein] (n-C18:1) + Phosphate -> Acyl carrier protein + Octadecanoyl-phosphate (n-C18:1)  (cytosol)
   Genes: WP_005352645.1 and WP_060586083.1

70. Acyl-phosphate:glycerol-3-phosphate acyltransferase (C18:1)
   Glycerol 3-phosphate + Octadecanoyl-phosphate (n-C18:1) -> 1-octadec-11-enoyl-sn-glycerol 3-phosphate + H+ + Phosphate  (cytosol)
   Genes: WP_060584034.1

71. 1-octadec-7-enoyl-sn-glycerol 3-phosphate O-acyltransferase (n-C18:1), EC 2.3.1.51
   1-octadec-11-enoyl-sn-glycerol 3-phosphate + Cis-octadec-11-enoyl-[acyl-carrier protein] (n-C18:1) -> Acyl carrier protein + 1,2-dioctadec-11-enoyl-sn-glycerol 3-phosphate  (cytosol)
   Genes: WP_060584309.1 or WP_060587199.1

72. CDP-diacylglycerol synthetase (n-C18:1), EC 2.7.7.41
   CTP + H+ + 1,2-dioctadec-11-enoyl-sn-glycerol 3-phosphate -> CDP-1,2-dioctadec-11-enoylglycerol + Diphosphate  (cytosol)
   Genes: WP_050666907.1

73. Phosphatidylglycerol synthase (n-C18:1), EC 2.7.8.5
   CDP-1,2-dioctadec-11-enoylglycerol + Glycerol 3-phosphate -> CMP + H+ + Phosphatidylglycerophosphate (dioctadec-11-enoyl, n-C18:1)  (cytosol)
   Genes: WP_005354108.1

74. Phosphatidylglycerol phosphate phosphatase (n-C18:1), EC 3.1.3.27
   H2O + Phosphatidylglycerophosphate (dioctadec-11-enoyl, n-C18:1) -> Phosphatidylglycerol (dioctadec-11-enoyl, n-C18:1) + Phosphate  (cytosol)
   Genes: WP_050665831.1 or WP_060586513.1

75. Phosphatidylserine syntase (n-C18:1), EC 2.7.8.8
   CDP-1,2-dioctadec-11-enoylglycerol + L-Serine -> CMP + H+ + Phosphatidylserine (dioctadec-11-enoyl, n-C18:1)  (cytosol)
   Genes: WP_060587756.1

76. Phosphatidylserine decarboxylase (n-C18:1), EC 4.1.1.65
   H+ + Phosphatidylserine (dioctadec-11-enoyl, n-C18:1) -> CO2 + Phosphatidylethanolamine (dioctadec-11-enoyl, n-C18:1)  (cytosol)
   Genes: WP_060583869.1

77. Phosphatidate phosphatase (n-C18:1)
   H2O + 1,2-dioctadec-11-enoyl-sn-glycerol 3-phosphate -> 1,2-Diacyl-sn-glycerol (dioctadec-11-enoyl, n-C18:1) + Phosphate  (cytosol)
   Genes: WP_060586513.1

78. Diacylglycerol kinase (n-C18:1)
   1,2-Diacyl-sn-glycerol (dioctadec-11-enoyl, n-C18:1) + ATP -> ADP + H+ + 1,2-dioctadec-11-enoyl-sn-glycerol 3-phosphate  (cytosol)
   Genes: WP_050664738.1 or WP_050667176.1

79. Acylphosphatase (C18:1)
   H2O + Octadecanoyl-phosphate (n-C18:1) -> 2 H+ + Octadecenoate (n-C18:1) + Phosphate  (cytosol)
   Genes: WP_060586060.1

80. Glycerol-3-phosphate dehydrogenase (NADP), EC 1.1.1.94
   Dihydroxyacetone phosphate + H+ + Nicotinamide adenine dinucleotide phosphate - reduced -> Glycerol 3-phosphate + Nicotinamide adenine dinucleotide phosphate  (cytosol)
   Genes: WP_060587772.1

81. Glycerophosphodiester phosphodiesterase (Glycerophosphocholine), EC 3.1.4.46
   Sn-Glycero-3-phosphocholine + H2O -> Choline + Glycerol 3-phosphate + H+  (cytosol)
   Genes: WP_050665851.1 or WP_060587244.1

82. Glycerophosphodiester phosphodiesterase (Glycerophosphocholine), EC 3.1.4.46
   Sn-Glycero-3-phosphocholine + H2O -> Choline + Glycerol 3-phosphate + H+  (periplasm)
   Genes: WP_050665851.1

83. Glycerophosphodiester phosphodiesterase (Glycerophosphoserine), EC 3.1.4.46
   Glycerophosphoserine + H2O -> Glycerol 3-phosphate + H+ + L-Serine  (cytosol)
   Genes: WP_050665851.1 or WP_060587244.1

84. Glycerophosphodiester phosphodiesterase (Glycerophosphoserine), EC 3.1.4.46
   Glycerophosphoserine + H2O -> Glycerol 3-phosphate + H+ + L-Serine  (periplasm)
   Genes: WP_050665851.1

85. Glycerophosphodiester phosphodiesterase (Glycerophosphoglycerol), EC 3.1.4.46
   Glycerophosphoglycerol + H2O -> Glycerol + Glycerol 3-phosphate + H+  (cytosol)
   Genes: WP_050665851.1 or WP_060587244.1

86. Glycerophosphodiester phosphodiesterase (Glycerophosphoglycerol), EC 3.1.4.46
   Glycerophosphoglycerol + H2O -> Glycerol + Glycerol 3-phosphate + H+  (periplasm)
   Genes: WP_050665851.1

87. Cardiolipin synthase (periplasmic, n-C12:0)
   2 Phosphatidylglycerol (didodecanoyl, n-C12:0) <-> Cardiolipin (tetradodecanoyl, n-C12:0) + Glycerol  (periplasm)
   Genes: WP_060583393.1 or WP_060585171.1

88. Cardiolipin hydrolase (periplasm, n-C12:0)
   Cardiolipin (tetradodecanoyl, n-C12:0) + H2O -> H+ + 1,2-didodecanoyl-sn-glycerol 3-phosphate + Phosphatidylglycerol (didodecanoyl, n-C12:0)  (periplasm)

89. Phospholipase A2 (phosphatidate, n-C12:0) (periplasm), EC 3.1.1.4
   H2O + 1,2-didodecanoyl-sn-glycerol 3-phosphate -> 1-dodecanoyl-sn-glycerol 3-phosphate + Dodecanoate (n-C12:0) + H+  (periplasm)

90. Lysophospholipase L1 (2-acylglycerophosphotidate, n-C12:0) (periplasm), EC 3.1.1.5
   1-dodecanoyl-sn-glycerol 3-phosphate + H2O -> Dodecanoate (n-C12:0) + Glycerol 3-phosphate + H+  (periplasm)
   Genes: WP_060584180.1

91. Cardiolipin synthase (periplasmic, n-C14:0)
   2 Phosphatidylglycerol (ditetradecanoyl, n-C14:0) <-> Cardiolipin (tetratetradecanoyl, n-C14:0) + Glycerol  (periplasm)
   Genes: WP_060583393.1 or WP_060585171.1

92. Cardiolipin hydrolase (periplasm, n-C14:0)
   Cardiolipin (tetratetradecanoyl, n-C14:0) + H2O -> H+ + 1,2-ditetradecanoyl-sn-glycerol 3-phosphate + Phosphatidylglycerol (ditetradecanoyl, n-C14:0)  (periplasm)

93. Phospholipase A2 (phosphatidate, n-C14:0) (periplasm), EC 3.1.1.4
   H2O + 1,2-ditetradecanoyl-sn-glycerol 3-phosphate -> 1-tetradecanoyl-sn-glycerol 3-phosphate + H+ + Tetradecanoate (n-C14:0)  (periplasm)

94. Lysophospholipase L1 (2-acylglycerophosphotidate, n-C14:0) (periplasm), EC 3.1.1.5
   1-tetradecanoyl-sn-glycerol 3-phosphate + H2O -> Glycerol 3-phosphate + H+ + Tetradecanoate (n-C14:0)  (periplasm)
   Genes: WP_060584180.1

95. Cardiolipin synthase (periplasmic, n-C14:1)
   2 Phosphatidylglycerol (ditetradec-7-enoyl, n-C14:1) <-> Cardiolipin (tetratetradec-7-enoyl, n-C14:1) + Glycerol  (periplasm)
   Genes: WP_060583393.1 or WP_060585171.1

96. Cardiolipin hydrolase (periplasm, n-C14:1)
   Cardiolipin (tetratetradec-7-enoyl, n-C14:1) + H2O -> H+ + 1,2-ditetradec-7-enoyl-sn-glycerol 3-phosphate + Phosphatidylglycerol (ditetradec-7-enoyl, n-C14:1)  (periplasm)

97. Phospholipase A2 (phosphatidate, n-C14:1) (periplasm), EC 3.1.1.4
   H2O + 1,2-ditetradec-7-enoyl-sn-glycerol 3-phosphate -> 1-tetradec-7-enoyl-sn-glycerol 3-phosphate + H+ + Tetradecenoate (n-C14:1)  (periplasm)

98. Lysophospholipase L1 (2-acylglycerophosphotidate, n-C14:1) (periplasm), EC 3.1.1.5
   1-tetradec-7-enoyl-sn-glycerol 3-phosphate + H2O -> Glycerol 3-phosphate + H+ + Tetradecenoate (n-C14:1)  (periplasm)
   Genes: WP_060584180.1

99. Cardiolipin synthase (periplasmic, n-C16:0)
   2 Phosphatidylglycerol (dihexadecanoyl, n-C16:0) <-> Cardiolipin (tetrahexadecanoyl, n-C16:0) + Glycerol  (periplasm)
   Genes: WP_060583393.1 or WP_060585171.1

100. Cardiolipin hydrolase (periplasm, n-C16:0)
   Cardiolipin (tetrahexadecanoyl, n-C16:0) + H2O -> H+ + 1,2-dihexadecanoyl-sn-glycerol 3-phosphate + Phosphatidylglycerol (dihexadecanoyl, n-C16:0)  (periplasm)

101. Phospholipase A2 (phosphatidate, n-C16:0) (periplasm), EC 3.1.1.4
   H2O + 1,2-dihexadecanoyl-sn-glycerol 3-phosphate -> 1-hexadecanoyl-sn-glycerol 3-phosphate + H+ + Hexadecanoate (n-C16:0)  (periplasm)

102. Lysophospholipase L1 (2-acylglycerophosphotidate, n-C16:0) (periplasm), EC 3.1.1.5
   1-hexadecanoyl-sn-glycerol 3-phosphate + H2O -> Glycerol 3-phosphate + H+ + Hexadecanoate (n-C16:0)  (periplasm)
   Genes: WP_060584180.1

103. Cardiolipin synthase (periplasmic, n-C16:1)
   2 Phosphatidylglycerol (dihexadec-9-enoyl, n-C16:1) <-> Cardiolipin (tetrahexadec-9-enoyl, n-C16:1) + Glycerol  (periplasm)
   Genes: WP_060583393.1 or WP_060585171.1

104. Cardiolipin hydrolase (periplasm, n-C16:1)
   Cardiolipin (tetrahexadec-9-enoyl, n-C16:1) + H2O -> H+ + 1,2-dihexadec-9-enoyl-sn-glycerol 3-phosphate + Phosphatidylglycerol (dihexadec-9-enoyl, n-C16:1)  (periplasm)

105. Phosphatidate phosphatase (periplasmic, n-C16:1)
   H2O + 1,2-dihexadec-9-enoyl-sn-glycerol 3-phosphate -> 1,2-Diacyl-sn-glycerol (dihexadec-9-enoyl, n-C16:1) + Phosphate  (periplasm)
   Genes: WP_060586513.1

106. Phospholipase A2 (phosphatidate, n-C16:1) (periplasm)
   H2O + 1,2-dihexadec-9-enoyl-sn-glycerol 3-phosphate -> 1-hexadec-9-enoyl-sn-glycerol 3-phosphate + H+ + Hexadecenoate (n-C16:1)  (periplasm)

107. Lysophospholipase L1 (2-acylglycerophosphotidate, n-C16:1) (periplasm)
   1-hexadec-9-enoyl-sn-glycerol 3-phosphate + H2O -> Glycerol 3-phosphate + H+ + Hexadecenoate (n-C16:1)  (periplasm)
   Genes: WP_060584180.1

108. Cardiolipin synthase (periplasmic, n-C18:0)
   2 Phosphatidylglycerol (dioctadecanoyl, n-C18:0) <-> Cardiolipin (tetraoctadecanoyl, n-C18:0) + Glycerol  (periplasm)
   Genes: WP_060583393.1 or WP_060585171.1

109. Cardiolipin hydrolase (periplasm, n-C18:0)
   Cardiolipin (tetraoctadecanoyl, n-C18:0) + H2O -> H+ + 1,2-dioctadecanoyl-sn-glycerol 3-phosphate + Phosphatidylglycerol (dioctadecanoyl, n-C18:0)  (periplasm)

110. Phospholipase A2 (phosphatidate, n-C18:0) (periplasm), EC 3.1.1.4
   H2O + 1,2-dioctadecanoyl-sn-glycerol 3-phosphate -> 1-octadecanoyl-sn-glycerol 3-phosphate + H+ + Octadecanoate (n-C18:0)  (periplasm)

111. Lysophospholipase L1 (2-acylglycerophosphotidate, n-C18:0) (periplasm), EC 3.1.1.5
   1-octadecanoyl-sn-glycerol 3-phosphate + H2O -> Glycerol 3-phosphate + H+ + Octadecanoate (n-C18:0)  (periplasm)
   Genes: WP_060584180.1

112. Cardiolipin synthase (periplasmic, n-C18:1)
   2 Phosphatidylglycerol (dioctadec-11-enoyl, n-C18:1) <-> Cardiolipin (tetraoctadec-11-enoyl, n-C18:1) + Glycerol  (periplasm)
   Genes: WP_060583393.1 or WP_060585171.1

113. Cardiolipin hydrolase (periplasm, n-C18:1)
   Cardiolipin (tetraoctadec-11-enoyl, n-C18:1) + H2O -> H+ + 1,2-dioctadec-11-enoyl-sn-glycerol 3-phosphate + Phosphatidylglycerol (dioctadec-11-enoyl, n-C18:1)  (periplasm)

114. Phosphatidate phosphatase (periplasmic, n-C18:1)
   H2O + 1,2-dioctadec-11-enoyl-sn-glycerol 3-phosphate -> 1,2-Diacyl-sn-glycerol (dioctadec-11-enoyl, n-C18:1) + Phosphate  (periplasm)
   Genes: WP_060586513.1

115. Phospholipase A2 (phosphatidate, n-C18:1) (periplasm)
   H2O + 1,2-dioctadec-11-enoyl-sn-glycerol 3-phosphate -> 1-octadec-11-enoyl-sn-glycerol 3-phosphate + H+ + Octadecenoate (n-C18:1)  (periplasm)

116. Lysophospholipase L1 (2-acylglycerophosphotidate, n-C18:1) (periplasm)
   1-octadec-11-enoyl-sn-glycerol 3-phosphate + H2O -> Glycerol 3-phosphate + H+ + Octadecenoate (n-C18:1)  (periplasm)
   Genes: WP_060584180.1

117. Glycerophosphodiester phosphodiesterase (Glycerophosphoinositol), EC 3.1.4.44
   Sn-Glycero-3-phospho-1-inositol + H2O -> Glycerol 3-phosphate + H+ + Myo-Inositol  (cytosol)
   Genes: WP_050665851.1 or WP_060587244.1

118. Glycerophosphodiester phosphodiesterase (Glycerophosphoinositol), EC 3.1.4.44
   Sn-Glycero-3-phospho-1-inositol + H2O -> Glycerol 3-phosphate + H+ + Myo-Inositol  (periplasm)
   Genes: WP_050665851.1

119. Lysophospholipase L2 (2-acylglycerophosphoethanolamine, n-C16:0), EC 3.1.1.5
   2-Acyl-sn-glycero-3-phosphoethanolamine (n-C16:0) + H2O -> Sn-Glycero-3-phosphoethanolamine + H+ + Hexadecanoate (n-C16:0)  (cytosol)
   Genes: WP_050666437.1

120. Glycerophosphodiester phosphodiesterase (Glycerophosphoethanolamine), EC 3.1.4.46
   Sn-Glycero-3-phosphoethanolamine + H2O -> Ethanolamine + Glycerol 3-phosphate + H+  (cytosol)
   Genes: WP_050665851.1 or WP_060587244.1

121. Lysophospholipase L2 (2-acylglycerophosphoethanolamine, n-C18:0), EC 3.1.1.5
   2-Acyl-sn-glycero-3-phosphoethanolamine (n-C18:0) + H2O -> Sn-Glycero-3-phosphoethanolamine + H+ + Octadecanoate (n-C18:0)  (cytosol)
   Genes: WP_050666437.1

122. Phosphatidylglycerol phosphate phosphatase (periplasm, n-C14:0), EC 3.1.3.27
   H2O + Phosphatidylglycerophosphate (didodecanoyl, n-C12:0) -> Phosphatidylglycerol (didodecanoyl, n-C12:0) + Phosphate  (periplasm)
   Genes: WP_050665831.1 or WP_060586513.1

123. Phosphatidylglycerol phosphate phosphatase (periplasm, n-C14:0)
   H2O + Phosphatidylglycerophosphate (ditetradecanoyl, n-C14:0) -> Phosphatidylglycerol (ditetradecanoyl, n-C14:0) + Phosphate  (periplasm)
   Genes: WP_050665831.1 or WP_060586513.1

124. Phosphatidylglycerol phosphate phosphatase (periplasm, n-C14:1)
   H2O + Phosphatidylglycerophosphate (ditetradec-7-enoyl, n-C14:1) -> Phosphatidylglycerol (ditetradec-7-enoyl, n-C14:1) + Phosphate  (periplasm)
   Genes: WP_050665831.1 or WP_060586513.1

125. Phosphatidylglycerol phosphate phosphatase (periplasm, n-C16:0), EC 3.1.3.27
   H2O + Phosphatidylglycerophosphate (dihexadecanoyl, n-C16:0) -> Phosphatidylglycerol (dihexadecanoyl, n-C16:0) + Phosphate  (periplasm)
   Genes: WP_050665831.1 or WP_060586513.1

126. Phosphatidylglycerol phosphate phosphatase (periplasm, n-C16:1), EC 3.1.3.27
   H2O + Phosphatidylglycerophosphate (dihexadec-9-enoyl, n-C16:1) -> Phosphatidylglycerol (dihexadec-9-enoyl, n-C16:1) + Phosphate  (periplasm)
   Genes: WP_050665831.1 or WP_060586513.1

127. Phosphatidylglycerol phosphate phosphatase (periplasm, n-C18:0), EC 3.1.3.27
   H2O + Phosphatidylglycerophosphate (dioctadecanoyl, n-C18:0) -> Phosphatidylglycerol (dioctadecanoyl, n-C18:0) + Phosphate  (periplasm)
   Genes: WP_050665831.1 or WP_060586513.1

128. Phosphatidylglycerol phosphate phosphatase (periplasm, n-C18:1), EC 3.1.3.27
   H2O + Phosphatidylglycerophosphate (dioctadec-11-enoyl, n-C18:1) -> Phosphatidylglycerol (dioctadec-11-enoyl, n-C18:1) + Phosphate  (periplasm)
   Genes: WP_050665831.1 or WP_060586513.1

129. Phospholipase A2 (phosphatidylethanolamine, n-C12:0) (periplasm)
   H2O + Phosphatidylethanolamine (didodecanoyl, n-C12:0) -> 1-Acyl-sn-glycero-3-phosphoethanolamine (n-C12:0) + Dodecanoate (n-C12:0) + H+  (periplasm)

130. Lysophospholipase L1 (2-acylglycerophosphoethanolamine, n-C12:0) (periplasm)
   1-Acyl-sn-glycero-3-phosphoethanolamine (n-C12:0) + H2O -> Dodecanoate (n-C12:0) + Sn-Glycero-3-phosphoethanolamine + H+  (periplasm)
   Genes: WP_060584180.1

131. Glycerophosphodiester phosphodiesterase (Glycerophosphoethanolamine), EC 3.1.4.46
   Sn-Glycero-3-phosphoethanolamine + H2O -> Ethanolamine + Glycerol 3-phosphate + H+  (periplasm)
   Genes: WP_050665851.1

132. Phospholipase A2 (phosphatidylethanolamine, n-C14:0) (periplasm)
   H2O + Phosphatidylethanolamine (ditetradecanoyl, n-C14:0) -> 1-Acyl-sn-glycero-3-phosphoethanolamine (n-C14:0) + H+ + Tetradecanoate (n-C14:0)  (periplasm)

133. Lysophospholipase L1 (2-acylglycerophosphoethanolamine, n-C14:0) (periplasm)
   1-Acyl-sn-glycero-3-phosphoethanolamine (n-C14:0) + H2O -> Sn-Glycero-3-phosphoethanolamine + H+ + Tetradecanoate (n-C14:0)  (periplasm)
   Genes: WP_060584180.1

134. Phospholipase A2 (phosphatidylethanolamine, n-C14:1) (periplasm)
   H2O + Phosphatidylethanolamine (ditetradec-7-enoyl, n-C14:1) -> 1-Acyl-sn-glycero-3-phosphoethanolamine (n-C14:1) + H+ + Tetradecenoate (n-C14:1)  (periplasm)

135. Lysophospholipase L1 (2-acylglycerophosphoethanolamine, n-C14:1) (periplasm)
   1-Acyl-sn-glycero-3-phosphoethanolamine (n-C14:1) + H2O -> Sn-Glycero-3-phosphoethanolamine + H+ + Tetradecenoate (n-C14:1)  (periplasm)
   Genes: WP_060584180.1

136. Phospholipase A2 (phosphatidylethanolamine, n-C16:0) (periplasm)
   H2O + Phosphatidylethanolamine (dihexadecanoyl, n-C16:0) -> 1-Acyl-sn-glycero-3-phosphoethanolamine (n-C16:0) + H+ + Hexadecanoate (n-C16:0)  (periplasm)

137. Lysophospholipase L1 (2-acylglycerophosphoethanolamine, n-C16:0) (periplasm)
   1-Acyl-sn-glycero-3-phosphoethanolamine (n-C16:0) + H2O -> Sn-Glycero-3-phosphoethanolamine + H+ + Hexadecanoate (n-C16:0)  (periplasm)
   Genes: WP_060584180.1

138. Phospholipase A2 (phosphatidylethanolamine, n-C16:1) (periplasm)
   H2O + Phosphatidylethanolamine (dihexadec-9enoyl, n-C16:1) -> 1-Acyl-sn-glycero-3-phosphoethanolamine (n-C16:1) + H+ + Hexadecenoate (n-C16:1)  (periplasm)

139. Lysophospholipase L1 (2-acylglycerophosphoethanolamine, n-C16:1) (periplasm)
   1-Acyl-sn-glycero-3-phosphoethanolamine (n-C16:1) + H2O -> Sn-Glycero-3-phosphoethanolamine + H+ + Hexadecenoate (n-C16:1)  (periplasm)
   Genes: WP_060584180.1

140. Phospholipase A2 (phosphatidylethanolamine, n-C18:0) (periplasm)
   H2O + Phosphatidylethanolamine (dioctadecanoyl, n-C18:0) -> 1-Acyl-sn-glycero-3-phosphoethanolamine (n-C18:0) + H+ + Octadecanoate (n-C18:0)  (periplasm)

141. Lysophospholipase L1 (2-acylglycerophosphoethanolamine, n-C18:0) (periplasm)
   1-Acyl-sn-glycero-3-phosphoethanolamine (n-C18:0) + H2O -> Sn-Glycero-3-phosphoethanolamine + H+ + Octadecanoate (n-C18:0)  (periplasm)
   Genes: WP_060584180.1

Subsystem: Glycerophospholipid metabolism